Pathway: Carbon fixation pathways in prokaryotes - Saxibacter everestensis
KEGG pathway sevr00720
Organism: Saxibacter everestensis (Prokaryotes > Bacteria > Actinomycetota > Saxibacter)
Genes are placed on KEGG's reference pathway by orthology. The organism may not use every step.
Class: Metabolism > Energy metabolism

Carbon fixation is an important pathway for autotrophs living in various environments. Plants and cyanobacteria fix CO2 as organic compounds using solar energy mainly by the reductive pentose phosphate cycle (also called Calvin cycle, Calvin-Benson cycle, or Calvin-Benson-Bassham cycle). There are, at least, five additional carbon fixation pathways known to exist in autotrophic bacteria and archaea, which differ in reducing compounds, energy source, and oxygen sensitivity of enzymes. (i) The reductive citric acid cycle (Arnon-Buchanan cycle) is found in microaerophiles and anaerobes, such as green sulfur bacteria. In one complete turn of this cycle, four molecules of CO2 are fixed by the enzymes that are sensitive to oxygen, resulting in the production of one molecule of oxaloacetate, which is itself an intermediate of the cycle. (ii) The reductive acetyl-CoA pathway (Wood-Ljungdahl pathway) is found in strictly anaerobic bacteria and archaea (Proteobacteria, Planctomycetes, Spirochaetes, and Euryarchaeota), some of which are methane-forming. A bifunctional enzyme, carbon monoxide dehydrogenase/acetyl-CoA synthase, catalyzes the reactions from CO2 to CO and from CO2 to a methyl group, and then to generate acetyl-CoA. (iii) The 3-hydroxypropionate bicycle is found in some green non-sulphur bacteria of the family Chloroflexaceae. In one complete turn of this bicycle, three molecules of bicarbonate are converted into one molecule of pyruvate. In addition, this bicycle provides the secondary benefit of useful intermediates for biosynthesis: acetyl-CoA, glyoxylate, and succinyl-CoA. (iv) The hydroxypropionate-hydroxybutyrate cycle is found in aerobic Crenarchaeota, Acidianus, Metallosphaera, and Sulfolobales. Some of the intermediates and the carboxylation reactions are the same as in the 3-hydroxypropionate bicycle. One complete turn of this cycle generates two molecules of acetyl-CoA, one of which is reutilized in the the cycle and the other is removed for cell material biosynthesis. (v) The dicarboxylate-hydroxybutyrate cycle was named after its intermediates: succinate (a kind of dicarboxylate) and hydroxybutyrate. This cycle has been found only in Ignicoccus hospitals, a strictly anaerobic hyperthermophilic archaea. Recent genome study suggests that this cycle may exist in Desulfurococcales (to which Ignicoccus belongs) and Thermoproteales (a taxon close to the origin of archaea). The first half of the cycle, from acetyl-CoA to succinate-CoA, corresponds to the reductive citric acid cycle and the latter half of the cycle, from succinate-CoA to two molecules of acetyl-CoA, corresponds to the hydroxypropionate-hydroxybutyrate cycle.

## Reductive citrate cycle (Arnon-Buchanan cycle) (module M00173, partly present)
Step 1: Acetyl-CoA => Pyruvate. Reaction R01196 or R10866. No gene is listed for this step.
Step 2: Pyruvate => Phosphoenolpyruvate. ATP + Pyruvate + H2O <=> AMP + Phosphoenolpyruvate + Orthophosphate (R00199, EC 2.7.9.2). Catalysed by pyruvate, water dikinase: LWF01_06715.
Step 3: Phosphoenolpyruvate => Oxaloacetate. Reaction R00345. No gene is listed for this step.
  Alternative to steps 2-3: Pyruvate => Oxaloacetate. ATP + Pyruvate + HCO3- <=> ADP + Orthophosphate + Oxaloacetate (R00344, EC 6.4.1.1). Catalysed by pyruvate carboxylase: LWF01_07120.
Step 4: Oxaloacetate => (S)-Malate. (S)-Malate + NAD+ <=> Oxaloacetate + NADH + H+ (R00342, EC 1.1.1.37). Catalysed by malate dehydrogenase: LWF01_11640.
Step 5: (S)-Malate <=> Fumarate. (S)-Malate <=> Fumarate + H2O (R01082, EC 4.2.1.2). Catalysed by fumarate hydratase, class II: LWF01_10970.
Step 6: Fumarate <=> Succinate. Quinone + Succinate <=> Hydroquinone + Fumarate (R02164, EC 1.3.5.1). Catalysed by succinate dehydrogenase flavoprotein subunit: LWF01_03430, sdhA (LWF01_12075); succinate dehydrogenase iron-sulfur subunit: LWF01_12080; succinate dehydrogenase cytochrome b subunit: sdhC (LWF01_12065); succinate dehydrogenase membrane anchor subunit: LWF01_12070.
Step 7: Succinate => Succinyl-CoA. ATP + Succinate + CoA <=> ADP + Orthophosphate + Succinyl-CoA (R00405, EC 6.2.1.5). Catalysed by succinyl-CoA synthetase alpha subunit: sucD (LWF01_03925); succinyl-CoA synthetase beta subunit: sucC (LWF01_03920).
Step 8: Succinyl-CoA => 2-Oxoglutarate. Reaction R01197. No gene is listed for this step.
Step 9: 2-Oxoglutarate => Isocitrate. Isocitrate + NADP+ <=> 2-Oxoglutarate + CO2 + NADPH + H+ (R00267, EC 1.1.1.42). Catalysed by isocitrate dehydrogenase: LWF01_11635.
Step 10: Isocitrate => cis-Aconitate. Isocitrate <=> cis-Aconitate + H2O (R01900, EC 4.2.1.3). Catalysed by aconitate hydratase A / 2-methylisocitrate dehydratase: acnA (LWF01_06210).
Step 11: cis-Aconitate => Citrate. Citrate <=> cis-Aconitate + H2O (R01325, EC 4.2.1.3). Catalysed by aconitate hydratase A / 2-methylisocitrate dehydratase: acnA.
Step 12: Citrate => (3S)-Citryl-CoA. Reaction R01322. No gene is listed for this step.
Step 13: (3S)-Citryl-CoA => Oxaloacetate + Acetyl-CoA. Reaction R00354. No gene is listed for this step.

## Further reactions
  Acetoacetyl-CoA => Acetyl-CoA. 2 Acetyl-CoA <=> CoA + Acetoacetyl-CoA (R00238, EC 2.3.1.9). Catalysed by acetyl-CoA C-acetyltransferase: LWF01_07995, LWF01_09955, LWF01_17765.
  Formate + Tetrahydrofolate => 10-Formyltetrahydrofolate. Tetrahydrofolate + Formate + ATP <=> ADP + Orthophosphate + 10-Formyltetrahydrofolate (R00943, EC 6.3.4.3). Catalysed by formate--tetrahydrofolate ligase: LWF01_07840.
  10-Formyltetrahydrofolate => 5,10-Methenyltetrahydrofolate. 5,10-Methenyltetrahydrofolate + H2O <=> 10-Formyltetrahydrofolate + H+ (R01655, EC 3.5.4.9). Catalysed by methylenetetrahydrofolate dehydrogenase (NADP+) / methenyltetrahydrofolate cyclohydrolase: LWF01_12150; methenyltetrahydrofolate cyclohydrolase: LWF01_07845.
  5,10-Methenyltetrahydrofolate => 5,10-Methylenetetrahydrofolate. 5,10-Methylenetetrahydrofolate + NADP+ <=> 5,10-Methenyltetrahydrofolate + NADPH (R01220, EC 1.5.1.5). Catalysed by methylenetetrahydrofolate dehydrogenase (NADP+) / methenyltetrahydrofolate cyclohydrolase: LWF01_12150.
  5,10-Methylenetetrahydrofolate => 5-Methyltetrahydrofolate. 5-Methyltetrahydrofolate + NAD+ <=> 5,10-Methylenetetrahydrofolate + NADH + H+ (R07168, EC 1.5.1.54). Catalysed by methylenetetrahydrofolate reductase (NADH): LWF01_07835, LWF01_07945.
  Acetate => Acetyl-CoA. ATP + Acetate + CoA <=> AMP + Diphosphate + Acetyl-CoA (R00235, EC 6.2.1.1). Catalysed by acetyl-CoA synthetase: acs (LWF01_13295), LWF01_17195.
